Organism: Phyllostachys edulis
Source: MapMan bin assignment (PLAZA 5.0)

Genes assigned to this bin (2):
- PH02Gene19956
- PH02Gene10202

MapMan bin: RNA biosynthesis > organelle machinery > RNA polymerase activities > plastid-encoded RNA polymerase (PEP) complex > regulatory co-factor components > component TAC17
Identifier: 15.6.1.2.3.7
Parent bin: RNA biosynthesis > organelle machinery > RNA polymerase activities > plastid-encoded RNA polymerase (PEP) complex > regulatory co-factor components
